Heme O biosynthesis in Bradyrhizobium lablabi

Class: Porphyrin-containing compound metabolism. Proteins placed by automatic annotation (unreviewed entries).

Sub-pathway: heme O from protoheme
Step 1 of 1: heme o synthase (EC 2.5.1.141). Genes: ctaB (CQ14_13455, A0A0R3MFD2), ctaB (SAMN05444159_3187, A0A1M6S8G7), ctaB (SAMN05444159_4693, A0A1M6WX25)
  heme b + (2E,6E)-farnesyl diphosphate + H2O = Fe(II)-heme o + diphosphate [RHEA:28070]
